Organism: Bifidobacterium tissieri. Proteins placed by automatic annotation (unreviewed entries).

Sub-pathway: GMP from XMP (L-Gln route)
Step 1 of 1: GMP synthase (glutamine-hydrolyzing) (EC 6.3.5.2). Genes: guaA (BTIS_2045, A0A261F8R7)
  XMP + L-glutamine + ATP + H2O = GMP + L-glutamate + AMP + diphosphate + 2 H(+) [RHEA:11680]

Pathway: GMP biosynthesis (purine metabolism) in Bifidobacterium tissieri.
